Organism: Galdieria sulphuraria
Source: MapMan bin assignment (Mercator4 X4, Ensembl Plants 39)

Dephytylase (1):
- Gasu_48550 (alpha/beta fold family hydrolase)

MapMan bin: Coenzyme metabolism > tetrapyrrol biosynthesis > chlorophyll metabolism > chlorophyll breakdown
Identifier: 7.12.6.7
Parent bin: Coenzyme metabolism > tetrapyrrol biosynthesis > chlorophyll metabolism
Child terms with annotated genes: Coenzyme metabolism > tetrapyrrol biosynthesis > chlorophyll metabolism > chlorophyll breakdown > chlorophyll dephytylase (CLD) (1)
